L-serine biosynthesis in Lachnospira multipara

Class: Amino-acid biosynthesis. Proteins placed by automatic annotation (unreviewed entries).

Sub-pathway: L-serine from 3-phospho-D-glycerate
Step 1 of 3: phosphoglycerate dehydrogenase (EC 1.1.1.95); 2-oxoglutarate reductase (EC 1.1.1.399). Genes: SAMN05216537_10895 (A0A1H5UT40)
  (2R)-3-phosphoglycerate + NAD(+) = 3-phosphooxypyruvate + NADH + H(+) [RHEA:12641]
  (R)-2-hydroxyglutarate + NAD(+) = 2-oxoglutarate + NADH + H(+) [RHEA:49612]
Step 2 of 3: phosphoserine transaminase (EC 2.6.1.52). Genes: serC (SAMN05216537_10896, A0A1H5UTC3)
  O-phospho-L-serine + 2-oxoglutarate = 3-phosphooxypyruvate + L-glutamate [RHEA:14329]
  4-(phosphooxy)-L-threonine + 2-oxoglutarate = (R)-3-hydroxy-2-oxo-4-phosphooxybutanoate + L-glutamate [RHEA:16573]
